Nicotinate and nicotinamide metabolism in unclassified Saccharopolyspora (metagenomic species pangenome msp_1818)
Subsystem of Gut microbiome atlas model msp_1818, a genome-scale metabolic model of unclassified Saccharopolyspora (metagenomic species pangenome msp_1818). It holds 16 reactions.
The model file names no subsystems; reactions are grouped by the subsystem or pathway that their identifiers have in BiGG, VMH, KEGG or MetaCyc, so a group may be only a fragment of its pathway.

- H2O + NAD → AMP + Nicotinamide ribonucleotide in the cytosol. NAD+ phosphohydrolase (EC 3.6.1.22, 3.6.1.9), no gene assigned.
- ATP + Nicotinamide ribonucleotide ⇌ NAD + PPi in the cytosol. ATP:nicotinamide-nucleotide adenylyltransferase (EC 2.7.7.1, 2.7.7.18), no gene assigned.
- H2O + Nicotinamide ribonucleotide → NH3 + Nicotinate ribonucleotide in the cytosol. Nicotinamide-D-ribonucleotide amidohydrolase (EC 3.5.1.42), no gene assigned.
- PPi + Nicotinate ribonucleotide ⇌ H+ + PRPP + Niacin in the cytosol. Nicotinate D-ribonucleotide:pyrophosphate phosphoribosyltransferase (EC 2.4.2.11), no gene assigned.
- ATP + Nicotinate ribonucleotide ⇌ PPi + Deamido-NAD in the cytosol. ATP:nicotinamide-nucleotide adenylyltransferase (EC 2.7.7.1, 2.7.7.18), no gene assigned.
- H2O + ATP + L-Glutamine + Deamido-NAD → NAD + PPi + AMP + L-Glutamate in the cytosol. Deamido-NAD+:L-glutamine amido-ligase (AMP-forming) (EC 6.3.5.1), no gene assigned.
- H2O + Deamido-NAD → AMP + Nicotinate ribonucleotide in the cytosol. Deamino-NAD+ nucleotidohydrolase (EC 3.6.1.9, 3.6.1.22), no gene assigned.
- H2O + Nicotinate ribonucleotide → Phosphate + H+ + Nicotinate D-ribonucleoside in the cytosol. Nicotinate D-ribonucleotide phosphohydrolase (EC 3.1.3.5), no gene assigned.
- H2O + Nicotinamide ribonucleotide → Phosphate + H+ + N-Ribosylnicotinamide in the cytosol. Nicotinamide ribonucleotide phosphohydrolase (EC 3.1.3.5), no gene assigned.
- H2O + N-Ribosylnicotinamide → H+ + D-Ribose + Nicotinamide in the cytosol. N-Ribosylnicotinamide ribohydrolase (EC 3.2.2.1), no gene assigned.
- ATP + NAD → NADP + ADP in the cytosol. ATP:NAD+ 2'-phosphotransferase (EC 2.7.1.23), no gene assigned.
- 2,3-Dimethylmalate → Pyruvate + Propionate in the cytosol. 2,3-Dimethylmalate pyruvate-lyase (EC 4.1.3.32), no gene assigned.
- NADPH + H+ + 6-Hydroxynicotinate → H2O + NADP + Niacin in the cytosol. nicotinate:NADP+ 6-oxidoreductase (hydroxylating) (EC 1.17.1.5), no gene assigned.
- H2O + O2 + H+ + (S)-6-Hydroxynicotine → H2O2 + 6-Hydroxypseudooxynicotine in the cytosol. (S)-6-Hydroxynicotine:oxygen oxidoreductase (EC 1.5.3.5), no gene assigned.
- H2O + Maleamate → NH3 + Maleate in the cytosol. Pyrazinamidase (EC 3.5.1.-), no gene assigned.
- Glycerone-phosphate + Iminoaspartate → 2 H2O + Phosphate + H+ + Quinolinate in the cytosol. quinolinate synthase (EC 2.5.1.72), no gene assigned.